Protein glycosylation in Himantopus himantopus

Class: Protein modification. Proteins placed by automatic annotation (unreviewed entries).

Member: alpha-1,3-mannosyl-glycoprotein 2-beta-N-acetylglucosaminyltransferase (EC 2.4.1.101). Genes: Mgat1 (HIMHIM_R15136, A0A7L1L325)
  N(4)-(alpha-D-Man-(1->3)-[alpha-D-Man-(1->3)-[alpha-D-Man-(1->6)]-alpha-D-Man-(1->6)]-beta-D-Man-(1->4)-beta-D-GlcNAc-(1->4)-beta-D-GlcNAc)-L-asparaginyl-[protein] (N-glucan mannose isomer 5A1,2) + UDP-N-acetyl-alpha-D-glucosamine = N(4)-{beta-D-GlcNAc-(1->2)-alpha-D-Man-(1->3)-[alpha-D-Man-(1->3)-[alpha-D-Man-(1->6)]-alpha-D-Man-(1->6)]-beta-D-Man-(1->4)-beta-D-GlcNAc-(1->4)-beta-D-GlcNAc}-L-asparaginyl-[protein] + UDP + H(+) [RHEA:11456]
Member: alpha-1,6-mannosyl-glycoprotein 2-beta-N-acetylglucosaminyltransferase (EC 2.4.1.143). Genes: Mgat2 (HIMHIM_R15156, A0A7L1KWM7)
  an N(4)-{beta-D-GlcNAc-(1->2)-alpha-D-Man-(1->3)-[alpha-D-Man-(1->6)]-beta-D-Man-(1->4)-beta-D-GlcNAc-(1->4)-beta-D-GlcNAc}-L-asparaginyl-[protein] + UDP-N-acetyl-alpha-D-glucosamine = N(4)-{beta-D-GlcNAc-(1->2)-alpha-D-Man-(1->3)-[beta-D-GlcNAc-(1->2)-alpha-D-Man-(1->6)]-beta-D-Man-(1->4)-beta-D-GlcNAc-(1->4)-beta-D-GlcNAc}-L-asparaginyl-[protein] + UDP + H(+) [RHEA:12941]
Member: glycoprotein 6-alpha-L-fucosyltransferase (EC 2.4.1.68). Genes: Fut8 (HIMHIM_R01650, A0A7L1KTZ7)
  N(4)-{beta-D-GlcNAc-(1->2)-alpha-D-Man-(1->3)-[beta-D-GlcNAc-(1->2)-alpha-D-Man-(1->6)]-beta-D-Man-(1->4)-beta-D-GlcNAc-(1->4)-beta-D-GlcNAc}-L-asparaginyl-[protein] + GDP-beta-L-fucose = an N(4)-{beta-D-GlcNAc-(1->2)-alpha-D-Man-(1->3)-[beta-D-GlcNAc-(1->2)-alpha-D-Man-(1->6)]-beta-D-Man-(1->4)-beta-D-GlcNAc-(1->4)-[alpha-L-Fuc-(1->6)]-beta-D-GlcNAc}-L-asparaginyl-[protein] + GDP + H(+) [RHEA:12985]
Member: UDP-N-acetylglucosamine--dolichyl-phosphate N-acetylglucosaminephosphotransferase (EC 2.7.8.15). Genes: Dpagt1 (HIMHIM_R06368, A0A7L1L7I9)
  a di-trans,poly-cis-dolichyl phosphate + UDP-N-acetyl-alpha-D-glucosamine = an N-acetyl-alpha-D-glucosaminyl-diphospho-di-trans,poly-cis-dolichol + UMP [RHEA:13289]
Member: dolichyldiphosphatase (EC 3.6.1.43). Genes: Dolpp1 (HIMHIM_R12199, A0A7L1L2L2)
  a di-trans,poly-cis-dolichyl diphosphate + H2O = a di-trans,poly-cis-dolichyl phosphate + phosphate + H(+) [RHEA:14385]
Member: N-acetylgalactosaminide beta-1,3-galactosyltransferase (EC 2.4.1.122). Genes: C1galt1 (HIMHIM_R08464, A0A7L1LJR5)
  an N-acetyl-alpha-D-galactosaminyl derivative + UDP-alpha-D-galactose = a beta-D-galactosyl-(1->3)-N-acetyl-alpha-D-galactosaminyl derivative + UDP + H(+) [RHEA:15621]
Member: alpha-1,6-mannosyl-glycoprotein 6-beta-N-acetylglucosaminyltransferase (EC 2.4.1.155). Genes: Mgat5b (HIMHIM_R04129, A0A7L1KJ50), Mgat5 (HIMHIM_R11734, A0A7L1LMN0)
  N(4)-{beta-D-GlcNAc-(1->2)-[beta-D-GlcNAc-(1->4)]-alpha-D-Man-(1->3)-[beta-D-GlcNAc-(1->2)-alpha-D-Man-(1->6)]-beta-D-Man-(1->4)-beta-D-GlcNAc-(1->4)-beta-D-GlcNAc}-L-asparaginyl-[protein] + UDP-N-acetyl-alpha-D-glucosamine = N(4)-{beta-D-GlcNAc-(1->2)-[beta-D-GlcNAc-(1->4)]-alpha-D-Man-(1->3)-[beta-D-GlcNAc-(1->2)-[beta-D-GlcNAc-(1->6)]-alpha-D-Man-(1->6)]-beta-D-Man-(1->4)-beta-D-GlcNAc-(1->4)-beta-D-GlcNAc}-L-asparaginyl-[protein] + UDP + H(+) [RHEA:16921]
Member: N-acetyllactosamine synthase (EC 2.4.1.90). Genes: B4galt2 (HIMHIM_R03292, A0A7L1KS65), B4galt1 (HIMHIM_R07292, A0A7L1KW20), B4galt4 (HIMHIM_R14413, A0A7L1LH26)
  N-acetyl-D-glucosamine + UDP-alpha-D-galactose = beta-D-galactosyl-(1->4)-N-acetyl-D-glucosamine + UDP + H(+) [RHEA:17745]
Member: N-acetyllactosamine synthase (EC 2.4.1.90); neolactotriaosylceramide beta-1,4-galactosyltransferase (EC 2.4.1.275); beta-N-acetylglucosaminylglycopeptide beta-1,4-galactosyltransferase (EC 2.4.1.38). Genes: B4galt3_0 (HIMHIM_R11833, A0A7L1L4N0)
  N-acetyl-D-glucosamine + UDP-alpha-D-galactose = beta-D-galactosyl-(1->4)-N-acetyl-D-glucosamine + UDP + H(+) [RHEA:17745]
  a beta-D-GlcNAc-(1->3)-beta-D-Gal-(1->4)-beta-D-Glc-(1<->1)-Cer(d18:1(4E)) + UDP-alpha-D-galactose = a neolactoside nLc4Cer(d18:1(4E)) + UDP + H(+) [RHEA:31499]
  an N-acetyl-beta-D-glucosaminyl derivative + UDP-alpha-D-galactose = a beta-D-galactosyl-(1->4)-N-acetyl-beta-D-glucosaminyl derivative + UDP + H(+) [RHEA:22932]
  a neolactoside IV(3)-beta-GlcNAc-nLc4Cer + UDP-alpha-D-galactose = a neolactoside nLc6Cer + UDP + H(+) [RHEA:62548]
  a beta-D-glucosylceramide + UDP-alpha-D-galactose = a beta-D-galactosyl-(1->4)-beta-D-glucosyl-(1<->1)-ceramide + UDP + H(+) [RHEA:62552]
Member: dolichyl-phosphate beta-D-mannosyltransferase (EC 2.4.1.83). Genes: Dpm1 (HIMHIM_R07702, A0A7L1LL43)
  a di-trans,poly-cis-dolichyl phosphate + GDP-alpha-D-mannose = a di-trans,poly-cis-dolichyl beta-D-mannosyl phosphate + GDP [RHEA:21184]
Member: dolichyl-diphosphooligosaccharide--protein glycotransferase (EC 2.4.99.18). Genes: Stt3a (HIMHIM_R09542, A0A7L1KQV4), Stt3b (HIMHIM_R05218, A0A7L1L2L9)
  a di-trans,poly-cis-dolichyl diphosphooligosaccharide + L-asparaginyl-[protein] = N(4)-(oligosaccharide-(1->4)-N-acetyl-beta-D-glucosaminyl-(1->4)-N-acetyl-beta-D-glucosaminyl)-L-asparaginyl-[protein] + a di-trans,poly-cis-dolichyl diphosphate + H(+) [RHEA:22980]
Member: galactosylgalactosylxylosylprotein 3-beta-glucuronosyltransferase (EC 2.4.1.135). Genes: B3gat1_0 (HIMHIM_R05215, A0A7L1LGT9), B3gat1_1 (HIMHIM_R05287, A0A7L1LHM8), B3gat2 (HIMHIM_R11550, A0A7L1LJM6)
  3-O-(beta-D-galactosyl-(1->3)-beta-D-galactosyl-(1->4)-beta-D-xylosyl)-L-seryl-[protein] + UDP-alpha-D-glucuronate = 3-O-(beta-D-GlcA-(1->3)-beta-D-Gal-(1->3)-beta-D-Gal-(1->4)-beta-D-Xyl)-L-seryl-[protein] + UDP + H(+) [RHEA:24168]
Member: GDP-Man:Man2GlcNAc2-PP-dolichol alpha-1,6-mannosyltransferase (EC 2.4.1.257); GDP-Man:Man1GlcNAc2-PP-dolichol alpha-1,3-mannosyltransferase (EC 2.4.1.132). Genes: Alg2 (HIMHIM_R14739, A0A7L1LJ21)
  an alpha-D-Man-(1->3)-beta-D-Man-(1->4)-beta-D-GlcNAc-(1->4)-alpha-D-GlcNAc-diphospho-di-trans,poly-cis-dolichol + GDP-alpha-D-mannose = an alpha-D-Man-(1->3)-[alpha-D-Man-(1->6)]-beta-D-Man-(1->4)-beta-D-GlcNAc-(1->4)-alpha-D-GlcNAc-diphospho-di-trans,poly-cis-dolichol + GDP + H(+) [RHEA:29519]
  a beta-D-Man-(1->4)-beta-D-GlcNAc-(1->4)-alpha-D-GlcNAc-diphospho-di-trans,poly-cis-dolichol + GDP-alpha-D-mannose = an alpha-D-Man-(1->3)-beta-D-Man-(1->4)-beta-D-GlcNAc-(1->4)-alpha-D-GlcNAc-diphospho-di-trans,poly-cis-dolichol + GDP + H(+) [RHEA:29515]
  an alpha-D-Man-(1->6)-beta-D-Man-(1->4)-beta-D-GlcNAc-(1->4)-alpha-D-GlcNAc-diphospho-di-trans,poly-cis-dolichol + GDP-alpha-D-mannose = an alpha-D-Man-(1->3)-[alpha-D-Man-(1->6)]-beta-D-Man-(1->4)-beta-D-GlcNAc-(1->4)-alpha-D-GlcNAc-diphospho-di-trans,poly-cis-dolichol + GDP + H(+) [RHEA:79027]
  a beta-D-Man-(1->4)-beta-D-GlcNAc-(1->4)-alpha-D-GlcNAc-diphospho-di-trans,poly-cis-dolichol + GDP-alpha-D-mannose = an alpha-D-Man-(1->6)-beta-D-Man-(1->4)-beta-D-GlcNAc-(1->4)-alpha-D-GlcNAc-diphospho-di-trans,poly-cis-dolichol + GDP + H(+) [RHEA:79023]
Member: GDP-Man:Man3GlcNAc2-PP-dolichol alpha-1,2-mannosyltransferase (EC 2.4.1.131). Genes: Alg11 (HIMHIM_R08350, A0A7L1KUN3)
  an alpha-D-Man-(1->3)-[alpha-D-Man-(1->6)]-beta-D-Man-(1->4)-beta-D-GlcNAc-(1->4)-alpha-D-GlcNAc-diphospho-di-trans,poly-cis-dolichol + 2 GDP-alpha-D-mannose = an alpha-D-Man-(1->2)-alpha-D-Man-(1->2)-alpha-D-Man-(1->3)-[alpha-D-Man-(1->6)]-beta-D-Man-(1->4)-beta-D-GlcNAc-(1->4)-alpha-D-GlcNAc-diphospho-di-trans,poly-cis-dolichol + 2 GDP + 2 H(+) [RHEA:29523]
Member: dolichyl-P-Man:Man5GlcNAc2-PP-dolichol alpha-1,3-mannosyltransferase (EC 2.4.1.258). Genes: Alg3 (HIMHIM_R00199, A0A7L1LP86)
  an alpha-D-Man-(1->2)-alpha-D-Man-(1->2)-alpha-D-Man-(1->3)-[alpha-D-Man-(1->6)]-beta-D-Man-(1->4)-beta-D-GlcNAc-(1->4)-alpha-D-GlcNAc-diphospho-di-trans,poly-cis-dolichol + a di-trans,poly-cis-dolichyl beta-D-mannosyl phosphate = an alpha-D-Man-(1->2)-alpha-D-Man-(1->2)-alpha-D-Man-(1->3)-[alpha-D-Man-(1->3)-alpha-D-Man-(1->6)]-beta-D-Man-(1->4)-beta-D-GlcNAc-(1->4)-alpha-D-GlcNAc-diphospho-di-trans,poly-cis-dolichol + a di-trans,poly-cis-dolichyl phosphate + H(+) [RHEA:29527]
Member: dolichyl-P-Man:Man7GlcNAc2-PP-dolichol alpha-1,6-mannosyltransferase (EC 2.4.1.260). Genes: Alg12 (HIMHIM_R10083, A0A7L1L0K7)
  an alpha-D-Man-(1->2)-alpha-D-Man-(1->2)-alpha-D-Man-(1->3)-[alpha-D-Man-(1->2)-alpha-D-Man-(1->3)-alpha-D-Man-(1->6)]-beta-D-Man-(1->4)-beta-D-GlcNAc-(1->4)-alpha-D-GlcNAc-diphospho-di-trans,poly-cis-dolichol + a di-trans,poly-cis-dolichyl beta-D-mannosyl phosphate = an alpha-D-Man-(1->2)-alpha-D-Man-(1->2)-alpha-D-Man-(1->3)-[alpha-D-Man-(1->2)-alpha-D-Man-(1->3)-[alpha-D-Man-(1->6)]-alpha-D-Man-(1->6)]-beta-D-Man-(1->4)-beta-D-GlcNAc-(1->4)-alpha-D-GlcNAc-diphospho-di-trans,poly-cis-dolichol + a di-trans,poly-cis-dolichyl phosphate + H(+) [RHEA:29535]
Member: dolichyl-P-Glc:Man9GlcNAc2-PP-dolichol alpha-1,3-glucosyltransferase (EC 2.4.1.267). Genes: Alg6 (HIMHIM_R06219, A0A7L1LLV0)
  an alpha-D-Man-(1->2)-alpha-D-Man-(1->2)-alpha-D-Man-(1->3)-[alpha-D-Man-(1->2)-alpha-D-Man-(1->3)-[alpha-D-Man-(1->2)-alpha-D-Man-(1->6)]-alpha-D-Man-(1->6)]-beta-D-Man-(1->4)-beta-D-GlcNAc-(1->4)-alpha-D-GlcNAc-diphospho-di-trans,poly-cis-dolichol + a di-trans,poly-cis-dolichyl beta-D-glucosyl phosphate = an alpha-D-Glc-(1->3)-alpha-D-Man-(1->2)-alpha-D-Man-(1->2)-alpha-D-Man-(1->3)-[alpha-D-Man-(1->2)-alpha-D-Man-(1->3)-[alpha-D-Man-(1->2)-alpha-D-Man-(1->6)]-alpha-D-Man-(1->6)]-beta-D-Man-(1->4)-beta-D-GlcNAc-(1->4)-alpha-D-GlcNAc-diphospho-di-trans,poly-cis-dolichol + a di-trans,poly-cis-dolichyl phosphate + H(+) [RHEA:30635]
Member: glucosylceramide beta-1,4-galactosyltransferase (EC 2.4.1.274). Genes: B4galt5 (HIMHIM_R02696, A0A7L1LEC5), B4galt6 (HIMHIM_R05445, A0A7L1LM35)
  a beta-D-glucosyl-(1<->1')-N-acylsphing-4-enine + UDP-alpha-D-galactose = a beta-D-Gal-(1->4)-beta-D-Glc-(1<->1)-Cer(d18:1(4E)) + UDP + H(+) [RHEA:31495]
Member: protein O-mannose beta-1,4-N-acetylglucosaminyltransferase (EC 2.4.1.312). Genes: Pomgnt2 (HIMHIM_R08638, A0A7L1KYS8)
  3-O-(alpha-D-mannosyl)-L-threonyl-[protein] + UDP-N-acetyl-alpha-D-glucosamine = 3-O-(N-acetyl-beta-D-glucosaminyl-(1->4)-alpha-D-mannosyl)-L-threonyl-[protein] + UDP + H(+) [RHEA:37663]
Member: polypeptide N-acetylgalactosaminyltransferase (EC 2.4.1.41). Genes: Galnt11 (HIMHIM_R00658, A0A7L1KZG4), Galnt7 (HIMHIM_R14688, A0A7L1KZU8), Galnt3 (HIMHIM_R14583, A0A7L1L014), Galntl6 (HIMHIM_R14687, A0A7L1L1A6), Galnt10 (HIMHIM_R00507, A0A7L1L1L3), Galnt2 (HIMHIM_R00862, A0A7L1L6C7), Galnt14 (HIMHIM_R05064, A0A7L1LAH2), Galnt16 (HIMHIM_R02586, A0A7L1LCX3)
  L-threonyl-[protein] + UDP-N-acetyl-alpha-D-galactosamine = a 3-O-[N-acetyl-alpha-D-galactosaminyl]-L-threonyl-[protein] + UDP + H(+) [RHEA:52424]
  L-seryl-[protein] + UDP-N-acetyl-alpha-D-galactosamine = a 3-O-[N-acetyl-alpha-D-galactosaminyl]-L-seryl-[protein] + UDP + H(+) [RHEA:23956]
Member: dolichyl-phosphate-mannose--protein mannosyltransferase (EC 2.4.1.109). Genes: Pomt1 (HIMHIM_R06301, A0A7L1KL24)
  a di-trans,poly-cis-dolichyl beta-D-mannosyl phosphate + L-threonyl-[protein] = 3-O-(alpha-D-mannosyl)-L-threonyl-[protein] + a di-trans,poly-cis-dolichyl phosphate + H(+) [RHEA:53396]
  a di-trans,poly-cis-dolichyl beta-D-mannosyl phosphate + L-seryl-[protein] = 3-O-(alpha-D-mannosyl)-L-seryl-[protein] + a di-trans,poly-cis-dolichyl phosphate + H(+) [RHEA:17377]
Member: D-ribitol-5-phosphate cytidylyltransferase (EC 2.7.7.40). Genes: Ispd (HIMHIM_R09829, A0A7L1KJW1)
  D-ribose 5-phosphate + CTP + H(+) = CDP-D-ribose + diphosphate [RHEA:53872]
  D-ribitol 5-phosphate + CTP + H(+) = CDP-L-ribitol + diphosphate [RHEA:12456]
  D-ribulose 5-phosphate + CTP + H(+) = CDP-D-ribulose + diphosphate [RHEA:53612]
Member. Genes: Pomgnt1 (HIMHIM_R10649, A0A7L1LBB0)
  3-O-(alpha-D-mannosyl)-L-threonyl-[protein] + UDP-N-acetyl-alpha-D-glucosamine = 3-O-(N-acetyl-beta-D-glucosaminyl-(1->2)-alpha-D-mannosyl)-L-threonyl-[protein] + UDP + H(+) [RHEA:54128]
Member. Genes: Fut7 (HIMHIM_R05232, A0A7L1LGG2)
  an N-acetyl-alpha-neuraminyl-(2->3)-beta-D-galactosyl-(1->4)-N-acetyl-beta-D-glucosaminyl derivative + GDP-beta-L-fucose = an alpha-Neu5Ac-(2->3)-beta-D-Gal-(1->4)-[alpha-L-Fuc-(1->3)]-beta-D-GlcNAc derivative + GDP + H(+) [RHEA:56076]
Member: 4-galactosyl-N-acetylglucosaminide 3-alpha-L-fucosyltransferase (EC 2.4.1.152); 3-galactosyl-N-acetylglucosaminide 4-alpha-L-fucosyltransferase (EC 2.4.1.65). Genes: Fut6 (HIMHIM_R13360, A0A7L1L0K9)
  an N-acetyl-alpha-neuraminyl-(2->3)-beta-D-galactosyl-(1->4)-N-acetyl-beta-D-glucosaminyl derivative + GDP-beta-L-fucose = an alpha-Neu5Ac-(2->3)-beta-D-Gal-(1->4)-[alpha-L-Fuc-(1->3)]-beta-D-GlcNAc derivative + GDP + H(+) [RHEA:56076]
  a beta-D-galactosyl-(1->4)-N-acetyl-beta-D-glucosaminyl derivative + GDP-beta-L-fucose = a beta-D-galactosyl-(1->4)-[alpha-L-fucosyl-(1->3)]-N-acetyl-beta-D-glucosaminyl derivative + GDP + H(+) [RHEA:14257]
  an alpha-Neu5Ac-(2->3)-beta-D-Gal-(1->4)-beta-D-GlcNAc-(1->3)-beta-D-Gal-(1->4)-[alpha-L-Fuc-(1->3)]-beta-D-GlcNAc derivative + GDP-beta-L-fucose = an alpha-Neu5Ac-(2->3)-beta-D-Gal-(1->4)-[alpha-L-Fuc-(1->3)]-beta-D-GlcNAc-(1->3)-beta-D-Gal-(1->4)-[alpha-L-Fuc-(1->3)]-beta-D-GlcNAc derivative + GDP + H(+) [RHEA:52864]
  beta-D-galactosyl-(1->4)-N-acetyl-D-glucosamine + GDP-beta-L-fucose = beta-D-galactosyl-(1->4)-[alpha-L-fucosyl-(1->3)]-N-acetyl-D-glucosamine + GDP + H(+) [RHEA:62824]
  a beta-D-galactosyl-(1->3)-N-acetyl-beta-D-glucosaminyl derivative + GDP-beta-L-fucose = a beta-D-galactosyl-(1->3)-[alpha-L-fucosyl-(1->4)]-N-acetyl-beta-D-glucosaminyl derivative + GDP + H(+) [RHEA:23628]
  an alpha-Neu5Ac-(2->3)-beta-D-Gal-(1->3)-D-GlcNAc derivative + GDP-beta-L-fucose = an alpha-Neu5Ac-(2->3)-beta-D-Gal-(1->3)-[alpha-L-Fuc-(1->4)]-beta-D-GlcNAc derivative + GDP + H(+) [RHEA:62904]
Member: 4-galactosyl-N-acetylglucosaminide 3-alpha-L-fucosyltransferase (EC 2.4.1.152). Genes: Fut9 (HIMHIM_R15036, A0A7L1L6H4)
  an N-acetyl-alpha-neuraminyl-(2->3)-beta-D-galactosyl-(1->4)-N-acetyl-beta-D-glucosaminyl derivative + GDP-beta-L-fucose = an alpha-Neu5Ac-(2->3)-beta-D-Gal-(1->4)-[alpha-L-Fuc-(1->3)]-beta-D-GlcNAc derivative + GDP + H(+) [RHEA:56076]
  a beta-D-galactosyl-(1->4)-N-acetyl-beta-D-glucosaminyl derivative + GDP-beta-L-fucose = a beta-D-galactosyl-(1->4)-[alpha-L-fucosyl-(1->3)]-N-acetyl-beta-D-glucosaminyl derivative + GDP + H(+) [RHEA:14257]
  an alpha-Neu5Ac-(2->3)-beta-D-Gal-(1->4)-beta-D-GlcNAc-(1->3)-beta-D-Gal-(1->4)-beta-D-GlcNAc derivative + GDP-beta-L-fucose = an alpha-Neu5Ac-(2->3)-beta-D-Gal-(1->4)-beta-D-GlcNAc-(1->3)-beta-D-Gal-(1->4)-[alpha-L-Fuc-(1->3)]-beta-D-GlcNAc derivative + GDP + H(+) [RHEA:68044]
  a neolactoside nLc4Cer + GDP-beta-L-fucose = a neolactoside III(3)-alpha-Fuc-nLc4Cer + GDP + H(+) [RHEA:48376]
  alpha-D-galactosyl-(1->3)-beta-D-galactosyl-(1->4)-N-acetyl-beta-D-glucosaminyl-(1->3)-beta-D-galactosyl-(1->4)-beta-D-glucosyl-(1<->1')-ceramide + GDP-beta-L-fucose = a neolactoside IV(3)-alpha-Gal,III(3)-alpha-Fuc-nLc4Cer + GDP + H(+) [RHEA:48380]
  alpha-N-glycoloylneuraminosyl-(2->3)-beta-D-galactosyl-(1->4)-N-acetyl-beta-D-glucosaminyl-(1->3)-beta-D-galactosyl-(1->4)-N-acetyl-beta-D-glucosaminyl-(1->3)-beta-D-galactosyl-(1->4)-beta-D-glucosyl-(1<->1')-ceramide + GDP-beta-L-fucose = alpha-N-glycoloylneuraminosyl-(2->3)-beta-D-galactosyl-(1->4)-N-acetyl-beta-D-glucosaminyl-(1->3)-beta-D-galactosyl-(1->4)-[alpha-L-fucosyl-(1->3)]-N-acetyl-beta-D-glucosaminyl-(1->3)-beta-D-galactosyl-(1->4)-beta-D-glucosyl-(1<->1')-ceramide + GDP + H(+) [RHEA:48388]
  beta-D-Gal-(1->4)-beta-D-GlcNAc-(1->3)-beta-D-Gal-(1->4)-D-Glc + GDP-beta-L-fucose = beta-D-Gal-(1->4)-[alpha-L-Fuc-(1->3)]-beta-D-GlcNAc-(1->3)-beta-D-Gal-(1->4)-D-Glc + GDP + H(+) [RHEA:77187]
  an alpha-L-Fuc-(1->2)-beta-D-Gal-(1->4)-beta-D-GlcNAc derivative + GDP-beta-L-fucose = an alpha-L-Fuc-(1->2)-beta-D-Gal-(1->4)-[alpha-L-Fuc-(1->3)]-beta-D-GlcNAc derivative + GDP + H(+) [RHEA:77191]
Member: 4-galactosyl-N-acetylglucosaminide 3-alpha-L-fucosyltransferase (EC 2.4.1.152). Genes: Fut4 (HIMHIM_R07765, A0A7L1L6S9)
  an N-acetyl-alpha-neuraminyl-(2->3)-beta-D-galactosyl-(1->4)-N-acetyl-beta-D-glucosaminyl derivative + GDP-beta-L-fucose = an alpha-Neu5Ac-(2->3)-beta-D-Gal-(1->4)-[alpha-L-Fuc-(1->3)]-beta-D-GlcNAc derivative + GDP + H(+) [RHEA:56076]
  a beta-D-galactosyl-(1->4)-N-acetyl-beta-D-glucosaminyl derivative + GDP-beta-L-fucose = a beta-D-galactosyl-(1->4)-[alpha-L-fucosyl-(1->3)]-N-acetyl-beta-D-glucosaminyl derivative + GDP + H(+) [RHEA:14257]
  an alpha-Neu5Ac-(2->3)-beta-D-Gal-(1->4)-beta-D-GlcNAc-(1->3)-beta-D-Gal-(1->4)-beta-D-GlcNAc derivative + GDP-beta-L-fucose = an alpha-Neu5Ac-(2->3)-beta-D-Gal-(1->4)-beta-D-GlcNAc-(1->3)-beta-D-Gal-(1->4)-[alpha-L-Fuc-(1->3)]-beta-D-GlcNAc derivative + GDP + H(+) [RHEA:68044]
  an alpha-Neu5Ac-(2->3)-beta-D-Gal-(1->4)-beta-D-GlcNAc6S derivative + GDP-beta-L-fucose = an alpha-Neu5Ac-(2->3)-beta-D-Gal-(1->4)-[alpha-L-Fuc-(1->3)]-beta-D-GlcNAc6S derivative + GDP + H(+) [RHEA:62004]
Member: peptide-O-fucosyltransferase (EC 2.4.1.221). Genes: Fut10 (HIMHIM_R07333, A0A7L1KU19), Fut11 (HIMHIM_R00101, A0A7L1LGV7), Pofut1 (HIMHIM_R12157, A0A7L1LL05)
  L-seryl-[protein] + GDP-beta-L-fucose = 3-O-(alpha-L-fucosyl)-L-seryl-[protein] + GDP + H(+) [RHEA:63644]
  L-threonyl-[protein] + GDP-beta-L-fucose = 3-O-(alpha-L-fucosyl)-L-threonyl-[protein] + GDP + H(+) [RHEA:70491]
Member: polyprenal reductase (EC 1.3.1.94); 3-oxo-5alpha-steroid 4-dehydrogenase (NADP(+)) (EC 1.3.1.22). Genes: Srd5a3 (HIMHIM_R08473, A0A7L1KIS0)
  a di-trans,poly-cis-dolichal + NADP(+) = a di-trans,poly-cis-polyprenal + NADPH + H(+) [RHEA:80727]
  17beta-hydroxy-5alpha-androstan-3-one + NADP(+) = testosterone + NADPH + H(+) [RHEA:50820]
  a 3-oxo-5alpha-steroid + NADP(+) = a 3-oxo-Delta(4)-steroid + NADPH + H(+) [RHEA:54384]
  androst-4-ene-3,17-dione + NADPH + H(+) = 5alpha-androstan-3,17-dione + NADP(+) [RHEA:50816]
Other members. Genes: Tmtc2 (HIMHIM_R08957, A0A7L1KJ85), Galnt13 (HIMHIM_R01149, A0A7L1KJE2), Dad1 (HIMHIM_R12660, A0A7L1KJJ4), Tmtc3 (HIMHIM_R08949, A0A7L1KJW9), Galnt9 (HIMHIM_R07314, A0A7L1KLD6), Galnt4 (HIMHIM_R15030, A0A7L1KX94), Galnt17 (HIMHIM_R05719, A0A7L1L0D2), Dpm3 (HIMHIM_R15076, A0A7L1L0T5), Rpn1 (HIMHIM_R07398, A0A7L1L1N4), Ext1 (HIMHIM_R11789, A0A7L1L1S0), Magt1 (HIMHIM_R12908, A0A7L1L4H6), Ddost (HIMHIM_R03645, A0A7L1L6B1), Tmtc4 (HIMHIM_R11711, A0A7L1L6K1), Ext1c (HIMHIM_R08519, A0A7L1L828), Dpm2 (HIMHIM_R06434, A0A7L1L988), Pomt2 (HIMHIM_R10865, A0A7L1LAF7), Tusc3 (HIMHIM_R12548, A0A7L1LBX4), Galnt6 (HIMHIM_R05237, A0A7L1LDZ8), Rpn2 (HIMHIM_R07501, A0A7L1LG29), B4galt3_1 (HIMHIM_R05286, A0A7L1LH46), Galnt1 (HIMHIM_R11642, A0A7L1LKW8), Ostc (HIMHIM_R00726, A0A7L1LLJ8), Alg8 (HIMHIM_R01242, A0A7L1LMJ7), Ogt (HIMHIM_R13618, A0A7L1LNP4), Alg9 (HIMHIM_R09497, A0A7L1LP84)
